Protein biosynthesis > organelle machinery > plastidial ribosome biogenesis > small ribosomal subunit proteome
Chenopodium quinoa, MapMan bin assignment (MapMan store resource 546)

Identifier: 17.6.2.3
Parent bin: Protein biosynthesis > organelle machinery > plastidial ribosome biogenesis
Child terms with annotated genes: Protein biosynthesis > organelle machinery > plastidial ribosome biogenesis > small ribosomal subunit proteome > component bS1c (2); Protein biosynthesis > organelle machinery > plastidial ribosome biogenesis > small ribosomal subunit proteome > component uS10c (4); Protein biosynthesis > organelle machinery > plastidial ribosome biogenesis > small ribosomal subunit proteome > component uS11c (1); Protein biosynthesis > organelle machinery > plastidial ribosome biogenesis > small ribosomal subunit proteome > component uS12c (2); Protein biosynthesis > organelle machinery > plastidial ribosome biogenesis > small ribosomal subunit proteome > component uS13c or uS13m (1); Protein biosynthesis > organelle machinery > plastidial ribosome biogenesis > small ribosomal subunit proteome > component uS14c (1); Protein biosynthesis > organelle machinery > plastidial ribosome biogenesis > small ribosomal subunit proteome > component uS15c (1); Protein biosynthesis > organelle machinery > plastidial ribosome biogenesis > small ribosomal subunit proteome > component bS16c (1); Protein biosynthesis > organelle machinery > plastidial ribosome biogenesis > small ribosomal subunit proteome > component uS17c (2); Protein biosynthesis > organelle machinery > plastidial ribosome biogenesis > small ribosomal subunit proteome > component bS18c (1); Protein biosynthesis > organelle machinery > plastidial ribosome biogenesis > small ribosomal subunit proteome > component uS19c (1); Protein biosynthesis > organelle machinery > plastidial ribosome biogenesis > small ribosomal subunit proteome > component uS2c (5); Protein biosynthesis > organelle machinery > plastidial ribosome biogenesis > small ribosomal subunit proteome > component bS20c (2); Protein biosynthesis > organelle machinery > plastidial ribosome biogenesis > small ribosomal subunit proteome > component bS21c or bS21m (4); Protein biosynthesis > organelle machinery > plastidial ribosome biogenesis > small ribosomal subunit proteome > component cS22 (2); Protein biosynthesis > organelle machinery > plastidial ribosome biogenesis > small ribosomal subunit proteome > component cS23 (2); Protein biosynthesis > organelle machinery > plastidial ribosome biogenesis > small ribosomal subunit proteome > component uS3c (1); Protein biosynthesis > organelle machinery > plastidial ribosome biogenesis > small ribosomal subunit proteome > component uS4c (1); Protein biosynthesis > organelle machinery > plastidial ribosome biogenesis > small ribosomal subunit proteome > component uS5c (2); Protein biosynthesis > organelle machinery > plastidial ribosome biogenesis > small ribosomal subunit proteome > component uS6c (2); Protein biosynthesis > organelle machinery > plastidial ribosome biogenesis > small ribosomal subunit proteome > component uS7c (3); Protein biosynthesis > organelle machinery > plastidial ribosome biogenesis > small ribosomal subunit proteome > component uS8c (1); Protein biosynthesis > organelle machinery > plastidial ribosome biogenesis > small ribosomal subunit proteome > component uS9c (2)

Protein biosynthesis > organelle machinery > plastidial ribosome biogenesis > small ribosomal subunit proteome > component bS1c (2):
- aur62002594-ra
- aur62030017-ra

Protein biosynthesis > organelle machinery > plastidial ribosome biogenesis > small ribosomal subunit proteome > component uS10c (4):
aur62036421-ra, aur62036427-ra, aur62017069-ra, aur62040646-ra

Protein biosynthesis > organelle machinery > plastidial ribosome biogenesis > small ribosomal subunit proteome > component uS11c (1):
- yp_009380163.1

Protein biosynthesis > organelle machinery > plastidial ribosome biogenesis > small ribosomal subunit proteome > component uS12c (2):
yp_009380109.1 yp_009380154.1

Protein biosynthesis > organelle machinery > plastidial ribosome biogenesis > small ribosomal subunit proteome > component uS13c or uS13m (1):
aur62004702-ra

Protein biosynthesis > organelle machinery > plastidial ribosome biogenesis > small ribosomal subunit proteome > component uS14c (1):
yp_009380128.1

Protein biosynthesis > organelle machinery > plastidial ribosome biogenesis > small ribosomal subunit proteome > component uS15c (1):
- yp_009380187.1

Protein biosynthesis > organelle machinery > plastidial ribosome biogenesis > small ribosomal subunit proteome > component bS16c (1):
- yp_009380112.1

Protein biosynthesis > organelle machinery > plastidial ribosome biogenesis > small ribosomal subunit proteome > component uS17c (2):
- aur62016483-ra
- aur62011660-ra

Protein biosynthesis > organelle machinery > plastidial ribosome biogenesis > small ribosomal subunit proteome > component bS18c (1):
- yp_009380152.1

Protein biosynthesis > organelle machinery > plastidial ribosome biogenesis > small ribosomal subunit proteome > component uS19c (1):
yp_009380171.1

Protein biosynthesis > organelle machinery > plastidial ribosome biogenesis > small ribosomal subunit proteome > component uS2c (5):
- aur62021207-ra
- aur62030121-ra
- aur62030169-ra
- aur62041876-ra
- yp_009380119.1

Protein biosynthesis > organelle machinery > plastidial ribosome biogenesis > small ribosomal subunit proteome > component bS20c (2):
- aur62036161-ra
- aur62019472-ra

Protein biosynthesis > organelle machinery > plastidial ribosome biogenesis > small ribosomal subunit proteome > component bS21c or bS21m (4):
- aur62003498-ra
- aur62025727-ra
- aur62017813-ra
- aur62001279-ra

Protein biosynthesis > organelle machinery > plastidial ribosome biogenesis > small ribosomal subunit proteome > component cS22 (2):
- aur62018563-ra
- aur62020856-ra

Protein biosynthesis > organelle machinery > plastidial ribosome biogenesis > small ribosomal subunit proteome > component cS23 (2):
- aur62008980-ra
- aur62014523-ra

Protein biosynthesis > organelle machinery > plastidial ribosome biogenesis > small ribosomal subunit proteome > component uS3c (1):
- yp_009380169.1

Protein biosynthesis > organelle machinery > plastidial ribosome biogenesis > small ribosomal subunit proteome > component uS4c (1):
yp_009380132.1

Protein biosynthesis > organelle machinery > plastidial ribosome biogenesis > small ribosomal subunit proteome > component uS5c (2):
- aur62014837-ra
- aur62017033-ra

Protein biosynthesis > organelle machinery > plastidial ribosome biogenesis > small ribosomal subunit proteome > component uS6c (2):
- aur62007009-ra
- aur62019873-ra

Protein biosynthesis > organelle machinery > plastidial ribosome biogenesis > small ribosomal subunit proteome > component uS7c (3):
aur62025890-ra, yp_009380175.1, yp_009380189.1

Protein biosynthesis > organelle machinery > plastidial ribosome biogenesis > small ribosomal subunit proteome > component uS8c (1):
yp_009380166.1

Protein biosynthesis > organelle machinery > plastidial ribosome biogenesis > small ribosomal subunit proteome > component uS9c (2):
aur62040078-ra, aur62033861-ra
